FMN biosynthesis in Actinomadura pelletieri DSM 43383

Class: Cofactor biosynthesis. Proteins placed by automatic annotation (unreviewed entries).

Sub-pathway: FMN from riboflavin (ATP route)
Step 1 of 1: riboflavin kinase (EC 2.7.1.26); FAD synthase (EC 2.7.7.2). Genes: BZB76_3446 (A0A495QPW3)
  riboflavin + ATP = FMN + ADP + H(+) [RHEA:14357]
  FMN + ATP + H(+) = FAD + diphosphate [RHEA:17237]
